Flp/Tad pili in Caldimonas brevitalea DSM 7029

Genome GCF_001017435.1 (Betaproteobacteria); 6 of 12 orthologous groups present.

- CpaB, Flp/Tad pilus assembly protein CpaB/RcpC (COG3745): AAW51_RS24820 (WP_083438561.1, 339 aa)
- CpaC, Flp/Tad pilus assembly secretin CpaC/RcpA (COG4964): AAW51_RS24815 (WP_053013889.1, 791 aa)
- CpaF, Flp/Tad pilus assembly ATPase CpaF/TadA (COG4962): AAW51_RS24810 (WP_047196769.1, 613 aa)
- TadB, Flp/Tad pilus assembly platform protein TadB (COG4965): AAW51_RS24800 (WP_047196767.1, 313 aa), AAW51_RS24805 (WP_047196768.1, 287 aa)
- TadD, Flp/Tad pilus assembly pilotin TadD, contains TPR repeats (COG5010): AAW51_RS05140 (WP_047193737.1, 614 aa), AAW51_RS07725 (WP_053013419.1, 175 aa), AAW51_RS13225 (WP_047197757.1, 142 aa), AAW51_RS28100 (WP_053013522.1, 164 aa)
- TadE, Flp/Tad pilus assembly protein TadE/TadG (TadG includes C-terminal von Willebrand factor A (vWFA) domain) (COG4961): AAW51_RS30215 (WP_157360023.1, 465 aa)
Not found in this genome: CpaA (COG4960), CpaE (COG4963), Flp (COG3847), RcpB (COG6008), TadC (COG2064), TadF (COG6007)
